Betaine biosynthesis via choline pathway in Pseudomonas poae

Class: Amine and polyamine biosynthesis. Proteins placed by automatic annotation (unreviewed entries).

Sub-pathway: betaine from betaine aldehyde
Step 1 of 1: betaine-aldehyde dehydrogenase (EC 1.2.1.8); choline dehydrogenase (EC 1.1.99.1). Genes: betA (CQZ99_16790, A0A2S9ELC1)
  betaine aldehyde + NAD(+) + H2O = glycine betaine + NADH + 2 H(+) [RHEA:15305]
  choline + A = betaine aldehyde + AH2 [RHEA:17433]
Step 1 of 1: betaine-aldehyde dehydrogenase (EC 1.2.1.8). Genes: betB (CQZ99_16795, A0A2S9EL46)
  betaine aldehyde + NAD(+) + H2O = glycine betaine + NADH + 2 H(+) [RHEA:15305]
  betaine aldehyde + NADP(+) + H2O = glycine betaine + NADPH + 2 H(+) [RHEA:30067]

Not placed at a step:
Other members. Genes: betI (CQZ99_16800, A0A2S9EL56)
